LPS core biosynthesis in Nonomuraea longispora

Class: Bacterial outer membrane biogenesis. Proteins placed by automatic annotation (unreviewed entries).

Member: D-glycero-beta-D-manno-heptose 1-phosphate adenylyltransferase (EC 2.7.7.70). Genes: rfaE2 (E1267_33050, A0A4R4MXR5)
  D-glycero-beta-D-manno-heptose 1-phosphate + ATP + H(+) = ADP-D-glycero-beta-D-manno-heptose + diphosphate [RHEA:27465]
